3-deoxy-D-manno-octulosonate biosynthesis in Nibricoccus aquaticus

Class: Carbohydrate biosynthesis. Proteins placed by automatic annotation (unreviewed entries).

Sub-pathway: 3-deoxy-D-manno-octulosonate from D-ribulose 5-phosphate
Step 2 of 3: 3-deoxy-8-phosphooctulonate synthase (EC 2.5.1.55). Genes: CMV30_13585 (A0A290Q869)
  D-arabinose 5-phosphate + phosphoenolpyruvate + H2O = 3-deoxy-alpha-D-manno-2-octulosonate-8-phosphate + phosphate [RHEA:14053]
